Organism: Alteromonas mediterranea DE. Proteins placed by automatic annotation (unreviewed entries).

Member: enoyl-[acyl-carrier-protein] reductase (NADH) (EC 1.3.1.9); trans-2-enoyl-CoA reductase (NAD(+)) (EC 1.3.1.44). Genes: fabV (MADE_000001022990, T2DKH3)
  a 2,3-saturated acyl-[ACP] + NAD(+) = a (2E)-enoyl-[ACP] + NADH + H(+) [RHEA:10240]
  a 2,3-saturated acyl-CoA + NAD(+) = a (2E)-enoyl-CoA + NADH + H(+) [RHEA:18177]
Member: 3-hydroxyacyl-[acyl-carrier-protein] dehydratase (EC 4.2.1.59); trans-2-decenoyl-[acyl-carrier-protein] isomerase (EC 5.3.3.14). Genes: fabA (MADE_000001022030, T2DLK9)
  a (3R)-hydroxyacyl-[ACP] = a (2E)-enoyl-[ACP] + H2O [RHEA:13097]
  (3R)-hydroxydecanoyl-[ACP] = (2E)-decenoyl-[ACP] + H2O [RHEA:41860]
  (2E)-decenoyl-[ACP] = (3Z)-decenoyl-[ACP] [RHEA:23568]
Member: beta-ketoacyl-[acyl-carrier-protein] synthase I (EC 2.3.1.41). Genes: MADE_1011950 (F2G608)
  a fatty acyl-[ACP] + malonyl-[ACP] + H(+) = a 3-oxoacyl-[ACP] + holo-[ACP] + CO2 [RHEA:22836]
  (3Z)-decenoyl-[ACP] + malonyl-[ACP] + H(+) = 3-oxo-(5Z)-dodecenoyl-[ACP] + holo-[ACP] + CO2 [RHEA:54940]
Member: beta-ketoacyl-[acyl-carrier-protein] synthase I (EC 2.3.1.41); beta-ketoacyl-[acyl-carrier-protein] synthase II (EC 2.3.1.179). Genes: MADE_1008710 (F2GA86)
  a fatty acyl-[ACP] + malonyl-[ACP] + H(+) = a 3-oxoacyl-[ACP] + holo-[ACP] + CO2 [RHEA:22836]
  (9Z)-hexadecenoyl-[ACP] + malonyl-[ACP] + H(+) = 3-oxo-(11Z)-octadecenoyl-[ACP] + holo-[ACP] + CO2 [RHEA:55040]
Other members. Genes: acpP (MADE_1008705, F2GA85), MADE_1019660 (F2GAU0)

Pathway: fatty acid biosynthesis (lipid metabolism) in Alteromonas mediterranea DE.
